Teichoic acid biosynthesis - Streptomyces fradiae
KEGG pathway sfb00552
Organism: Streptomyces fradiae (Prokaryotes > Bacteria > Actinomycetota > Streptomyces)
Genes are placed on KEGG's reference pathway by orthology. The organism may not use every step.
Only part of this genome's gene assignments is listed here.
Class: Metabolism > Glycan biosynthesis and metabolism

Reactions:
- di-trans,poly-cis-Undecaprenyl diphosphate => di-trans,poly-cis-Undecaprenyl phosphate. di-trans,poly-cis-Undecaprenyl diphosphate + H2O <=> di-trans,poly-cis-Undecaprenyl phosphate + Orthophosphate (R05627, EC 3.6.1.27). Catalysed by undecaprenyl-diphosphatase: CP974_03165; undecaprenyl-diphosphatase: CP974_13910.
- UDP-N-acetyl-D-glucosamine + di-trans,poly-cis-Undecaprenyl phosphate => N-Acetyl-alpha-D-glucosaminyl-diphospho-ditrans,octacis-undecaprenol. UDP-N-acetyl-D-glucosamine + di-trans,poly-cis-Undecaprenyl phosphate <=> N-Acetyl-alpha-D-glucosaminyl-diphospho-ditrans,octacis-undecaprenol + UMP (R12859, EC 2.7.8.33). Catalysed by UDP-GlcNAc:undecaprenyl-phosphate/decaprenyl-phosphate GlcNAc-1-phosphate transferase: CP974_21405.
